Pathway: Histidine metabolism - Caloenas nicobarica (Nicobar pigeon)
KEGG pathway cnic00340
Organism: Caloenas nicobarica (Nicobar pigeon) (Eukaryotes > Animals > Birds > other Neoaves)
Genes are placed on KEGG's reference pathway by orthology. The organism may not use every step.
Only part of this genome's gene assignments is listed here.
Class: Metabolism > Amino acid metabolism

[Histidine degradation, histidine => N-formiminoglutamate => glutamate (module M00045, complete in this genome)]
1. L-Histidine => Urocanate. L-Histidine <=> Urocanate + Ammonia (R01168, EC 4.3.1.3). Catalysed by histidine ammonia-lyase: HAL (136000307).
2. Urocanate => 4-Imidazolone-5-propanoate. 4-Imidazolone-5-propanoate <=> Urocanate + H2O (R02914, EC 4.2.1.49). Catalysed by urocanate hydratase: UROC1 (135993091).
3. 4-Imidazolone-5-propanoate => N-Formimino-L-glutamate. 4-Imidazolone-5-propanoate + H2O <=> N-Formimino-L-glutamate (R02288, EC 3.5.2.7). Catalysed by imidazolonepropionase: AMDHD1 (136001869).
4. N-Formimino-L-glutamate => N-Formyl-L-glutamate. Reaction R02286.
5. N-Formyl-L-glutamate => L-Glutamate. Reaction R00525.
Alternative to steps 4-5: N-Formimino-L-glutamate <=> L-Glutamate. 5-Formiminotetrahydrofolate + L-Glutamate <=> Tetrahydrofolate + N-Formimino-L-glutamate (R02287, EC 2.1.2.5). Catalysed by glutamate formiminotransferase / formiminotetrahydrofolate cyclodeaminase: FTCD (135990333).

[Further reactions]
N(pi)-Methyl-L-histidine => beta-Alanyl-N(pi)-methyl-L-histidine. ATP + N(pi)-Methyl-L-histidine + beta-Alanine <=> ADP + Orthophosphate + beta-Alanyl-N(pi)-methyl-L-histidine (R03286, EC 6.3.2.11). Catalysed by carnosine synthase: CARNS1 (135989152).
beta-Alanyl-N(pi)-methyl-L-histidine => N(pi)-Methyl-L-histidine. beta-Alanyl-N(pi)-methyl-L-histidine + H2O <=> beta-Alanine + N(pi)-Methyl-L-histidine (R03288, EC 3.4.13.20). Catalysed by beta-Ala-His dipeptidase: 135985021.
Imidazole-4-acetaldehyde => Imidazole-4-acetate. Imidazole-4-acetaldehyde + NAD+ + H2O <=> Imidazole-4-acetate + NADH + H+ (R04065, EC 1.2.1.3). Catalysed by aldehyde dehydrogenase family 9 member A1: ALDH9A1 (135996765); aldehyde dehydrogenase family 7 member A1: ALDH7A1 (136001938).
N-Formyl-L-aspartate => L-Aspartate. N-Formyl-L-aspartate + H2O <=> Formate + L-Aspartate (R00526, EC 3.5.1.15). Catalysed by aspartoacylase: ASPA (135995791).
L-Histidine => Carnosine. ATP + L-Histidine + beta-Alanine <=> ADP + Orthophosphate + Carnosine (R01164, EC 6.3.2.11). Catalysed by carnosine synthase: CARNS1.
Carnosine => L-Histidine. Carnosine + H2O <=> beta-Alanine + L-Histidine (R01166, EC 3.4.13.18, 3.4.13.20). Catalysed by beta-Ala-His dipeptidase: 135985021; cytosolic nonspecific dipeptidase: CNDP2 (135985287).
L-Histidine => Histamine. L-Histidine <=> Histamine + CO2 (R01167, EC 4.1.1.22). Catalysed by histidine decarboxylase: HDC (135992468).
Histamine => Imidazole-4-acetaldehyde. Histamine + Oxygen + H2O <=> Imidazole-4-acetaldehyde + Ammonia + Hydrogen peroxide (R02150, EC 1.4.3.22). Catalysed by diamine oxidase: AOC1 (135986199).
Histamine => N-Methylhistamine. S-Adenosyl-L-methionine + Histamine <=> S-Adenosyl-L-homocysteine + N-Methylhistamine (R02155, EC 2.1.1.8). Catalysed by histamine N-methyltransferase: 135990387.
N-Methylhistamine => Methylimidazole acetaldehyde. N-Methylhistamine + H2O + Oxygen <=> Methylimidazole acetaldehyde + Ammonia + Hydrogen peroxide (R04674, EC 1.4.3.22). Catalysed by diamine oxidase: AOC1.
Methylimidazole acetaldehyde => Methylimidazoleacetic acid. Methylimidazole acetaldehyde + NAD+ + H2O <=> Methylimidazoleacetic acid + NADH + H+ (R04996, EC 1.2.1.5). Catalysed by aldehyde dehydrogenase (NAD(P)+): ALDH3B1 (135989270).
Carnosine => beta-Alanyl-N(pi)-methyl-L-histidine. S-Adenosyl-L-methionine + Carnosine <=> S-Adenosyl-L-homocysteine + beta-Alanyl-N(pi)-methyl-L-histidine (R02144, EC 2.1.1.22). Catalysed by carnosine N-methyltransferase: CARNMT1 (136001392); carnosine N-methyltransferase: 135990390.

[Modules complete in this genome]
Histidine degradation, histidine => N-formiminoglutamate => glutamate (M00045)
